PLSCR4
Organism: Pan troglodytes

Ligands in cell-cell communication lists:
SLPI: listed by ConnectomeDB2025; inferred from the human pair; PMID 19333378